Folate biosynthesis - Williamsoniiplasma luminosum
KEGG pathway elj00790
Organism: Williamsoniiplasma luminosum (Prokaryotes > Bacteria > Mycoplasmatota > Williamsoniiplasma)
Projected from a reference pathway through KEGG orthologs, so not all of it need apply to this organism.
Class: Metabolism > Metabolism of cofactors and vitamins

[Tetrahydrofolate biosynthesis, GTP => THF (module M00126, partly present)]
1. GTP => Formamidopyrimidine nucleoside triphosphate. GTP + H2O <=> Formamidopyrimidine nucleoside triphosphate (R00428, EC 3.5.4.16). Catalysed by GTP cyclohydrolase I: ELUMI_v1c06410.
2. Formamidopyrimidine nucleoside triphosphate => 2,5-Diaminopyrimidine nucleoside triphosphate. Formamidopyrimidine nucleoside triphosphate + H2O <=> 2,5-Diaminopyrimidine nucleoside triphosphate + Formate (R05046, EC 3.5.4.16). Catalysed by GTP cyclohydrolase I: ELUMI_v1c06410.
3. 2,5-Diaminopyrimidine nucleoside triphosphate <=> 2,5-Diamino-6-(5'-triphosphoryl-3',4'-trihydroxy-2'-oxopentyl)-amino-4-oxopyrimidine (R05048, EC 3.5.4.16). Catalysed by GTP cyclohydrolase I: ELUMI_v1c06410.
4. 2,5-Diamino-6-(5'-triphosphoryl-3',4'-trihydroxy-2'-oxopentyl)-amino-4-oxopyrimidine => 7,8-Dihydroneopterin 3'-triphosphate. 7,8-Dihydroneopterin 3'-triphosphate + H2O <=> 2,5-Diamino-6-(5'-triphosphoryl-3',4'-trihydroxy-2'-oxopentyl)-amino-4-oxopyrimidine (R04639, EC 3.5.4.16). Catalysed by GTP cyclohydrolase I: ELUMI_v1c06410.
5. 7,8-Dihydroneopterin 3'-triphosphate => Dihydroneopterin phosphate. Reaction R04638. No gene is listed for this step.
6. Dihydroneopterin phosphate => 7,8-Dihydroneopterin. Reaction R04621. No gene is listed for this step.
7. 7,8-Dihydroneopterin => 6-(Hydroxymethyl)-7,8-dihydropterin. Reaction R03504. No gene is listed for this step.
8. 6-(Hydroxymethyl)-7,8-dihydropterin => 6-Hydroxymethyl-7,8-dihydropterin diphosphate. Reaction R03503. No gene is listed for this step.
9. From the product of step 7: 6-(Hydroxymethyl)-7,8-dihydropterin => Dihydropteroate. Reaction R03066. No gene is listed for this step.
10. From the product of step 8: 6-Hydroxymethyl-7,8-dihydropterin diphosphate => Dihydropteroate. Reaction R03067. No gene is listed for this step.
11. Dihydropteroate => Dihydrofolate. ATP + Dihydropteroate + L-Glutamate <=> ADP + Orthophosphate + Dihydrofolate (R02237, EC 6.3.2.12, 6.3.2.17). Catalysed by dihydrofolate synthase / folylpolyglutamate synthase: folC (ELUMI_v1c00870).
12. Dihydrofolate <=> Tetrahydrofolate. Tetrahydrofolate + NAD+ <=> Dihydrofolate + NADH + H+ (R00936, EC 1.5.1.3). Catalysed by dihydrofolate reductase: dfrA (ELUMI_v1c04530). Alternatively: Tetrahydrofolate + NADP+ <=> Dihydrofolate + NADPH + H+ (R00939, EC 1.5.1.3). Catalysed by dihydrofolate reductase: dfrA.

[Further reactions]
  Dihydrofolate <=> Folate. Dihydrofolate + NAD+ <=> Folate + NADH + H+ (R02235, EC 1.5.1.3). Catalysed by dihydrofolate reductase: dfrA.
  Folate => Tetrahydrofolate. Tetrahydrofolate + 2 NAD+ <=> Folate + 2 NADH + 2 H+ (R00937, EC 1.5.1.3). Catalysed by dihydrofolate reductase: dfrA.
  Tetrahydrofolate <=> THF-L-glutamate. ATP + Tetrahydrofolate + L-Glutamate <=> ADP + Orthophosphate + THF-L-glutamate (R00942, EC 6.3.2.17). Catalysed by dihydrofolate synthase / folylpolyglutamate synthase: folC.
  Folate => Tetrahydrofolate. Tetrahydrofolate + 2 NADP+ <=> Folate + 2 NADPH + 2 H+ (R00940, EC 1.5.1.3). Catalysed by dihydrofolate reductase: dfrA.
  Dihydrofolate <=> Folate. Dihydrofolate + NADP+ <=> Folate + NADPH + H+ (R02236, EC 1.5.1.3). Catalysed by dihydrofolate reductase: dfrA.
  7,8-Dihydrobiopterin => Tetrahydrobiopterin. Tetrahydrobiopterin + NADP+ <=> 7,8-Dihydrobiopterin + NADPH + H+ (R11765, EC 1.5.1.3). Catalysed by dihydrofolate reductase: dfrA.
  THF-polyglutamate <=> THF-polyglutamate. ATP + THF-polyglutamate(n) + L-Glutamate <=> ADP + Orthophosphate + THF-polyglutamate(n+1) (R04241, EC 6.3.2.17). Catalysed by dihydrofolate synthase / folylpolyglutamate synthase: folC.
